Pathway: Indole alkaloid biosynthesis - Amborella trichopoda
KEGG pathway atr00901
Organism: Amborella trichopoda (Eukaryotes > Plants > Basal angiosperms > Amborella family)
Projected from a reference pathway through KEGG orthologs, so not all of it need apply to this organism.
Class: Metabolism > Biosynthesis of other secondary metabolites

## Reactions
Vindoline + Catharanthine <=> 3',4'-Anhydrovinblastine (R05858). Catalysed by peroxidase PRX1: 18436837, 18436838.
L-Tryptophan => Tryptamine. L-Tryptophan <=> Tryptamine + CO2 (R00685, EC 4.1.1.105, 4.1.1.28). Catalysed by aromatic-L-amino-acid/L-tryptophan decarboxylase: 18427198, 18427200, AAS (18444147).
